Glycolysis in Paeniclostridium sordellii AM370

Genome GCF_002865995.1 (Clostridia); 10 of 18 orthologous groups present.

- Pgi, Glucose-6-phosphate isomerase (COG0166; EC 5.3.1.9): RSJ16_RS01845 (WP_101508095.1, 449 aa)
  alpha-D-glucose 6-phosphate = beta-D-fructose 6-phosphate
- PfkA, 6-phosphofructokinase, ATP- or PPi-dependent (COG0205; EC 2.7.1.11;EC 2.7.1.90): RSJ16_RS01710 (WP_021130201.1, 319 aa)
  beta-D-fructose 6-phosphate + ATP = beta-D-fructose 1,6-bisphosphate + ADP + H(+); beta-D-fructose 6-phosphate + diphosphate = beta-D-fructose 1,6-bisphosphate + phosphate + H(+)
- RbsK, 6-phosphofructokinase, ribokinase family (COG0524; EC 2.7.1.11): RSJ16_RS08640 (WP_021124370.1, 304 aa), RSJ16_RS10255 (WP_021129621.1, 302 aa), RSJ16_RS17215 (WP_057547925.1, 362 aa), RSJ16_RS17295 (WP_057559372.1, 317 aa)
  beta-D-fructose 6-phosphate + ATP = beta-D-fructose 1,6-bisphosphate + ADP + H(+)
- Fba, Fructose bisphosphate aldolase, class II (COG0191; EC 4.1.2.13): RSJ16_RS06840 (WP_057535995.1, 291 aa), RSJ16_RS16010 (WP_055330622.1, 287 aa)
  beta-D-fructose 1,6-bisphosphate = D-glyceraldehyde 3-phosphate + dihydroxyacetone phosphate
- TpiA, Triosephosphate isomerase (COG0149; EC 5.3.1.1): RSJ16_RS02090 (WP_101508110.1, 248 aa)
  D-glyceraldehyde 3-phosphate = dihydroxyacetone phosphate
- GapA, Glyceraldehyde-3-phosphate dehydrogenase (COG0057; EC 1.2.1.12): RSJ16_RS02080 (WP_021130130.1, 335 aa), RSJ16_RS06690 (WP_021128397.1, 345 aa)
  D-glyceraldehyde 3-phosphate + phosphate + NAD(+) = (2R)-3-phospho-glyceroyl phosphate + NADH + H(+)
- Pgk, 3-phosphoglycerate kinase (COG0126; EC 2.7.2.3): RSJ16_RS02085 (WP_101508109.1, 399 aa)
  (2R)-3-phosphoglycerate + ATP = (2R)-3-phospho-glyceroyl phosphate + ADP
- GpmI, Phosphoglycerate mutase, BPG-independent (COG0696; EC 5.4.2.12): RSJ16_RS02095 (WP_101508111.1, 509 aa)
  (2R)-2-phosphoglycerate = (2R)-3-phosphoglycerate
- Eno, Enolase (COG0148; EC 4.2.1.11): RSJ16_RS02100 (WP_101508112.1, 430 aa)
  (2R)-2-phosphoglycerate = phosphoenolpyruvate + H2O
- PykF, Pyruvate kinase (COG0469; EC 2.7.1.40): RSJ16_RS01715 (WP_055332650.1, 586 aa)
  pyruvate + ATP = phosphoenolpyruvate + ADP + H(+)
Not found in this genome: Glk (COG0837), Hxk (COG5026), OxdD (COG2140), Pfk2 (COG4809), Fba1 (COG3588), FbaB (COG1830), GpmA (COG0588), ApgM (COG3635)
